# Carotenoid biosynthesis - Candidatus Methylomirabilis oxygeniifera
KEGG pathway mox00906
Organism: Candidatus Methylomirabilis oxygeniifera (Prokaryotes > Bacteria > Bacteria incertae sedis > Methylomirabilis)
Derived from the reference map by orthology, which does not show that the pathway is active here.
Class: Metabolism > Metabolism of terpenoids and polyketides

## Reactions
  Geranylgeranyl diphosphate => Prephytoene diphosphate. 2 Geranylgeranyl diphosphate <=> Diphosphate + Prephytoene diphosphate (R02065, EC 2.5.1.32). Catalysed by 15-cis-phytoene synthase: DAMO_1512.
  Prephytoene diphosphate => 15-cis-Phytoene. Prephytoene diphosphate <=> Diphosphate + 15-cis-Phytoene (R04218, EC 2.5.1.32). Catalysed by 15-cis-phytoene synthase: DAMO_1512.
  Prephytoene diphosphate => 15-cis-Phytoene. Prephytoene diphosphate <=> all-trans-Phytoene + Diphosphate (R07270, EC 2.5.1.32). Catalysed by 15-cis-phytoene synthase: DAMO_1512.

## Compounds on the reference map, across all species
Geranylgeranyl diphosphate; trans,trans-Farnesyl diphosphate; beta-Carotene; Prephytoene diphosphate; Presqualene diphosphate; all-trans-Phytoene; all-trans-Phytofluene; 15-cis-Phytoene; all-trans-zeta-Carotene; all-trans-Neurosporene; Lycopene; alpha-Carotene; beta-Zeacarotene; gamma-Carotene; Abscisate; Zeaxanthin; Antheraxanthin; Astaxanthin; Canthaxanthin; Capsanthin; Capsorubin; delta-Carotene; Zeinoxanthin; beta-Cryptoxanthin; Echinenone; Lutein; Neoxanthin; Neurosporaxanthin; Torulene; Violaxanthin; Strigol; Phaseic acid; 9'-cis-Neoxanthin; 9-cis-Violaxanthin; Xanthoxin; Xanthoxic acid; Abscisic aldehyde; Abscisic alcohol; 8'-Hydroxyabscisate; 9,9'-dicis-zeta-Carotene; 7,9,7',9'-tetracis-Lycopene; 1'-Hydroxy-gamma-carotene; 1'-Hydroxytorulene; 1'-Hydroxy-gamma-carotene glucoside; 1'-Hydroxy-gamma-carotene glucoside ester; 3,4-Dehydrolycopene; 3,4-Dehydrorhodopin; Anhydrorhodovibrin; Rhodovibrin; Hydroxyspirilloxanthin; Spirilloxanthin; 2-Ketospirilloxanthin; 2,2'-Diketospirilloxanthin; 3,4-Dihydroanhydrorhodovibrin; 3',4'-Dihydrorhodovibrin; 3,4,3',4'-Tetrahydrospirilloxanthin; Chloroxanthin; 3,4-Dihydrospheroidene; Demethylspheroidene; Spheroidene; Hydroxyspheroidene; Spheroidenone; Hydroxyspheroidenone; Chlorobactene; Hydroxychlorobactene; Hydroxychlorobactene glucoside; Hydroxychlorobactene glucoside ester; (2'S)-Deoxymyxol 2'-(2,4-di-O-methyl-alpha-L-fucoside); (3R,2'S)-Myxol 2'-(2,4-di-O-methyl-alpha-L-fucoside); (2'S)-Deoxymyxol 2'-alpha-L-fucoside; (3R,2'S)-Myxol 2'-alpha-L-fucoside; (3S,2'S)-4-Ketomyxol 2'-alpha-L-fucoside; Isorenieratene; 3'-Hydroxyechinenone; 3-Hydroxyechinenone; Phoenicoxanthin; Adonixanthin; Zeaxanthin diglucoside; Abscisic acid glucose ester; Dihydrophaseic acid; alpha-Cryptoxanthin; Thermocryptoxanthin; Thermozeaxanthin; Thermobiszeaxanthin; 4,4'-Diapophytoene; 4,4'-Diaponeurosporene; 4,4'-Diaponeurosporenic acid; Glucosyl-4,4'-diaponeurosporenoate; Staphyloxanthin; Rhodopinal; Rhodopinal glucoside; (2S,2'S)-Oscillol; (2S,2'S)-Oscillol 2,2'-di(alpha-L-fucoside); epsilon-Carotene; R.g.-Keto I; R.g.-Keto III; Thiothece-474; Okenone; Caloxanthin; Nostoxanthin; 7,8-Dihydro-beta-carotene; beta-Isorenieratene; Astaxanthin diester; Strigolactone ABC-rings; 5-Deoxystrigol; 7,9,9'-tricis-Neurosporene; 9,15,9'-tricis-zeta-Carotene; 15,9'-dicis-Phytofluene; 1-Hydroxy-1,2-dihydrolycopene; 4,4'-Diapolycopene; 4,4'-Diapolycopenedial; 4'-Apo-beta,psi-caroten-4'-al; 9-cis-beta-Carotene; 9-cis-10'-Apo-beta-carotenal; Carlactone; 4,4'-Diapolycopene-4,4'-dioate; Dihydroisopentenyldehydrorhodopin; Isopentenyldehydrorhodopin; Dihydrobisanhydrobacterioruberin; 1'-Hydroxy-1',2'-dihydro-beta,psi-caroten-4'-one; Bisanhydrobacterioruberin; Monoanhydrobacterioruberin; Bacterioruberin

## Related pathways
  Terpenoid backbone biosynthesis
